Unassigned in Anaerostipes caccae ERR171259
Subsystem of AGORA2 Anaerostipes caccae ERR171259, a genome-scale metabolic model of Anaerostipes caccae ERR171259, version 2.01. It holds 3 reactions and 3 genes.

1. ATP:(R)-Glycerate 3-Phosphotransferase Ec:2.7.1.31
   ATP + D-glycerate -> 3-Phospho-D-glycerate + ADP + H+  (cytosol)
   Genes: ERR171259.contigs.RAST.CDS.1542 or ERR171259.contigs.RAST.CDS.1480

2. Isocitrate:NADP+ Oxidoreductase (Decarboxylating) Ec:1.1.1.42
   Isocitrate + NADP+ <-> oxalatosuccinate(3-) + H+ + NADPH  (cytosol)
   Genes: ERR171259.contigs.RAST.CDS.507

3. Oxalosuccinate:NADP+ Oxidoreductase (Decarboxylating) Ec:1.1.1.42
   oxalatosuccinate(3-) + H+ -> 2-Oxoglutarate + CO2  (cytosol)
   Genes: ERR171259.contigs.RAST.CDS.507